Tyrosine, Tryptophan, and Phenylalanine Metabolism in Cephaloticoccus primus CAG34
Subsystem of EMBL GEMs Cephaloticoccus primus CAG34, a genome-scale metabolic model of Cephaloticoccus primus CAG34. It holds 18 reactions and 23 genes.
The model file names no subsystems; reactions are grouped by the subsystem or pathway that their identifiers have in BiGG, VMH, KEGG or MetaCyc, so a group may be only a fragment of its pathway.

1. 3-deoxy-D-arabino-heptulosonate 7-phosphate synthetase, EC 2.5.1.54
   D-Erythrose 4-phosphate + H2O + Phosphoenolpyruvate => 2-Dehydro-3-deoxy-D-arabino-heptonate 7-phosphate + Phosphate  (cytosol)
   Genes: WP_068628380.1 or WP_068629763.1

2. 3-dehydroquinate synthase, EC 4.2.3.4
   2-Dehydro-3-deoxy-D-arabino-heptonate 7-phosphate => 3-Dehydroquinate + Phosphate  (cytosol)
   Genes: WP_068631064.1

3. 3-dehydroquinate dehydratase, irreversible, EC 4.2.1.10
   3-Dehydroquinate => 3-Dehydroshikimate + H2O  (cytosol)
   Genes: WP_068630399.1

4. Shikimate dehydrogenase, EC 1.1.1.282
   3-Dehydroshikimate + H+ + NADPH <=> NADP+ + Shikimate  (cytosol)
   Genes: WP_068629952.1

5. Shikimate kinase, EC 2.7.1.71
   ATP + Shikimate => ADP + H+ + Shikimate 5-phosphate  (cytosol)
   Genes: WP_068628702.1

6. 3-phosphoshikimate 1-carboxyvinyltransferase, EC 2.5.1.19
   Phosphoenolpyruvate + Shikimate 5-phosphate <=> 5-O-(1-Carboxyvinyl)-3-phosphoshikimate + Phosphate  (cytosol)
   Genes: WP_068628557.1 or WP_068628559.1

7. Chorismate synthase, EC 4.2.3.5
   5-O-(1-Carboxyvinyl)-3-phosphoshikimate => Chorismate + Phosphate  (cytosol)
   Genes: WP_068628340.1

8. Anthranilate synthase, EC 4.1.3.27
   Chorismate + L-Glutamine => Anthranilate + L-Glutamate + H+ + Pyruvate  (cytosol)
   Genes: WP_068629288.1 or WP_068630250.1 or (WP_068628828.1 and WP_068630271.1)

9. Anthranilate phosphoribosyltransferase, EC 2.4.2.18
   Anthranilate + 5-Phospho-alpha-D-ribose 1-diphosphate => Diphosphate + N-(5-Phospho-D-ribosyl)anthranilate  (cytosol)
   Genes: WP_068630250.1

10. Phosphoribosylanthranilate isomerase (irreversible), EC 5.3.1.24
   N-(5-Phospho-D-ribosyl)anthranilate => 1-(2-Carboxyphenylamino)-1-deoxy-D-ribulose 5-phosphate  (cytosol)
   Genes: WP_082780890.1

11. Indole-3-glycerol-phosphate synthase, EC 4.1.1.48
   1-(2-Carboxyphenylamino)-1-deoxy-D-ribulose 5-phosphate + H+ => C'-(3-Indolyl)-glycerol 3-phosphate + CO2 + H2O  (cytosol)
   Genes: WP_068629288.1

12. Tryptophan synthase (indoleglycerol phosphate), EC 4.2.1.20
   C'-(3-Indolyl)-glycerol 3-phosphate + L-Serine => Glyceraldehyde 3-phosphate + H2O + L-Tryptophan  (cytosol)
   Genes: WP_068629930.1 or (WP_068629930.1 and WP_068630219.1)

13. Phenylalanine transaminase, EC 2.6.1.9
   2-Oxoglutarate + L-Phenylalanine <=> L-Glutamate + Phenylpyruvate  (cytosol)
   Genes: WP_068628327.1 or WP_068629408.1 or WP_068630518.1 or WP_068631430.1 or WP_082780883.1 or WP_082781021.1

14. Tyrosine transaminase, EC 2.6.1.1, 2.6.1.5, 2.6.1.57
   2-Oxoglutarate + L-Tyrosine <=> 3-(4-Hydroxyphenyl)pyruvate + L-Glutamate  (cytosol)
   Genes: WP_068628327.1 or WP_068629408.1 or WP_068630518.1 or WP_082780883.1 or WP_082781021.1

15. Chorismate mutase, EC 5.4.99.5
   Chorismate => Prephenate  (cytosol)
   Genes: WP_068630677.1

16. Prephenate dehydrogenase, EC 1.3.1.12
   NAD+ + Prephenate => 3-(4-Hydroxyphenyl)pyruvate + CO2 + NADH  (cytosol)
   Genes: WP_068628557.1

17. Prephenate dehydratase, EC 4.2.1.91
   H+ + Prephenate => CO2 + H2O + Phenylpyruvate  (cytosol)
   Genes: WP_068630677.1

18. Tryptophan synthase (indole), EC 4.2.1.20
   Indole + L-Serine => H2O + L-Tryptophan  (cytosol)
   Genes: WP_068629930.1